flavin biosynthesis II (archaea) in Chondrus crispus
Subsystem of ccrgem Chondrus 1.3, a genome-scale metabolic model of Chondrus crispus. It holds 4 reactions and 4 genes.

- D-ribulose 5-phosphate -> H+ + formate + 1-deoxy-L-glycero-tetrulose 4-phosphate in the cytosol. 3,4-Dihydroxy-2-butanone 4-phosphate synthase, encoded by CHC_T00001056001_1.
- 1-deoxy-L-glycero-tetrulose 4-phosphate + 5-amino-6-(D-ribitylamino)uracil -> 6,7-dimethyl-8-(1-D-ribityl)lumazine + 2 H2O + H+ + phosphate in the cytosol. 6,7-Dimethyl-8-(1-D-ribityl)lumazine:6,7-dimethyl-8-(1-D-ribityl), encoded by CHC_T00007345001_1.
- 2 6,7-dimethyl-8-(1-D-ribityl)lumazine + H+ -> riboflavin + 5-amino-6-(D-ribitylamino)uracil in the cytosol. 6,7-Dimethyl-8-(1-D-ribityl)lumazine:6,7-dimethyl-8-(1-D-ribityl), encoded by CHC_T00004285001_1.
- ATP + H+ + FMN -> diphosphate + FAD in the cytosol. ATP:FMN adenylyltransferase, encoded by CHC_T00002523001_1.

Genes: CHC_T00004285001_1, CHC_T00001056001_1, CHC_T00002523001_1, CHC_T00007345001_1